Carbohydrate metabolism > plastidial glycolysis > ATP-dependent phosphofructokinase
Cardamine hirsuta, MapMan bin assignment (PLAZA 5.0)

Identifier: 3.12.1
Parent bin: Carbohydrate metabolism > plastidial glycolysis

Genes assigned to this bin (1):
- CARHR113680
